A KEGG organism pathway
Organism: Coffea arabica (coffee) (Eukaryotes > Plants > Eudicots > Madder family)
Genes are placed on KEGG's reference pathway by orthology. The organism may not use every step.
Only part of this genome's gene assignments is listed here.

Reaction sequence 1 (genes listed for only part of it)
Step 1: L-Glutamate => N-Acetyl-L-glutamate. Reaction R00259.
Step 2: N-Acetyl-L-glutamate => N-Acetyl-L-glutamate 5-phosphate. ATP + N-Acetyl-L-glutamate <=> ADP + N-Acetyl-L-glutamate 5-phosphate (R02649, EC 2.7.2.8). Catalysed by acetylglutamate kinase: 140010184, 140010552.
Step 3: N-Acetyl-L-glutamate 5-phosphate => N-Acetyl-L-glutamate 5-semialdehyde. Reaction R03443.
Step 4: N-Acetyl-L-glutamate 5-semialdehyde => N-Acetylornithine. N-Acetylornithine + 2-Oxoglutarate <=> N-Acetyl-L-glutamate 5-semialdehyde + L-Glutamate (R02283, EC 2.6.1.11). Catalysed by acetylornithine aminotransferase: 113708445, 113717381.
Step 5: N-Acetylornithine => L-Ornithine. N-Acetylornithine + H2O <=> Acetate + L-Ornithine (R00669, EC 3.5.1.16). Catalysed by acetylornithine deacetylase: 113704272, 113707379, 113717101.

Further reactions
- N-Acetyl-L-citrulline => L-Citrulline. N-Acetyl-L-citrulline + H2O <=> Acetate + L-Citrulline (R09107, EC 3.5.1.16). Catalysed by acetylornithine deacetylase: 113704272, 113707379, 113717101.
- Ammonia => L-Glutamine. ATP + L-Glutamate + Ammonia <=> ADP + Orthophosphate + L-Glutamine (R00253, EC 6.3.1.2). Catalysed by glutamine synthetase: 140010484.
- L-Glutamine => Carbamoyl phosphate. 2 ATP + L-Glutamine + HCO3- + H2O <=> 2 ADP + Orthophosphate + L-Glutamate + Carbamoyl phosphate (R00575, EC 6.3.5.5). Catalysed by carbamoyl-phosphate synthase large subunit: 113712830.
- L-Glutamate <=> Ammonia. L-Glutamate + NADP+ + H2O <=> 2-Oxoglutarate + Ammonia + NADPH + H+ (R00248, EC 1.4.1.4). Catalysed by glutamate dehydrogenase (NADP+): 140005093.
- L-Glutamine => Ammonia. L-Glutamine + H2O <=> L-Glutamate + Ammonia (R00256, EC 6.3.5.5). Catalysed by carbamoyl-phosphate synthase large subunit: 113712830.

This pathway is Arginine biosynthesis - Coffea arabica (coffee).
KEGG pathway carb00220
Class: Metabolism > Amino acid metabolism
